Lipopolysaccharide Biosynthesis / Recycling in Legionella fairfieldensis ATCC 49588
Subsystem of EMBL GEMs Legionella fairfieldensis ATCC 49588, a genome-scale metabolic model of Legionella fairfieldensis ATCC 49588. It holds 15 reactions and 15 genes.
The model file names no subsystems; reactions are grouped by the subsystem or pathway that their identifiers have in BiGG, VMH, KEGG or MetaCyc, so a group may be only a fragment of its pathway.

reaction | equation | compartment | EC | gene rule | PMID
3-deoxy -D-manno-octulosonic -acid 8-phosphate synthase | D-Arabinose 5-phosphate + H2O + Phosphoenolpyruvate → 3-Deoxy-D-manno-octulosonate 8-phosphate + Phosphate | cytosol | 2.5.1.55 | WP_028388817.1 | -
3-deoxy-manno-octulosonate-8-phosphatase | H2O + 3-Deoxy-D-manno-octulosonate 8-phosphate → 3-Deoxy-D-manno-2-octulosonate + Phosphate | cytosol | 3.1.3.45 | WP_028388476.1 | -
3-deoxy-manno-octulosonate cytidylyltransferase | CTP + 3-Deoxy-D-manno-2-octulosonate → CMP-3-deoxy-D-manno-octulosonate + Diphosphate | cytosol | 2.7.7.38 | WP_028387749.1 | -
3-deoxy-D-manno-octulosonic acid transferase | CMP-3-deoxy-D-manno-octulosonate + 2,3,2'3'-Tetrakis(beta-hydroxymyristoyl)-D-glucosaminyl-1,6-beta-D-glucosamine 1,4'-bisphosphate → CMP + H+ + KDO-lipid IV(A) | cytosol | 2.4.99.12 | WP_028388085.1 | -
3-deoxy-D-manno-octulosonic acid transferase | CMP-3-deoxy-D-manno-octulosonate + KDO-lipid IV(A) → CMP + H+ + KDO(2)-lipid IV(A) | cytosol | 2.4.99.13 | WP_028388085.1 | -
Endotoxin Synthesis (lauroyl transferase) | Dodecanoyl-ACP (n-C12:0ACP) + KDO(2)-lipid IV(A) → Acyl carrier protein + KDO(2)-lipid IV(A) with laurate | cytosol | 2.3.1.241 | WP_035918315.1 | -
UDP-N-acetylglucosamine acyltransferase | (R)-3-Hydroxytetradecanoyl-[acyl-carrier protein] + UDP-N-acetyl-D-glucosamine ⇌ Acyl carrier protein + UDP-3-O-(3-hydroxytetradecanoyl)-N-acetylglucosamine | cytosol | 2.3.1.129 | WP_028388325.1 or (WP_028387848.1 and WP_028388325.1) | -
UDP-3-O-acetylglucosamine deacetylase | H2O + UDP-3-O-(3-hydroxytetradecanoyl)-N-acetylglucosamine → Acetate + UDP-3-O-(3-hydroxytetradecanoyl)-D-glucosamine | cytosol | 3.5.1.108 | WP_028388171.1 | -
UDP-3-O-(3-hydroxymyristoyl)glucosamine acyltransferase | (R)-3-Hydroxytetradecanoyl-[acyl-carrier protein] + UDP-3-O-(3-hydroxytetradecanoyl)-D-glucosamine → Acyl carrier protein + H+ + UDP-2,3-bis(3-hydroxytetradecanoyl)glucosamine | cytosol | 2.3.1.191 | WP_028388323.1 or WP_028388843.1 | -
Lipid A disaccaride synthase | 2,3-Bis(3-hydroxytetradecanoyl)-beta-D-glucosaminyl 1-phosphate + UDP-2,3-bis(3-hydroxytetradecanoyl)glucosamine → H+ + Lipid A Disaccharide + UDP | cytosol | 2.4.1.182 | WP_028387665.1 | -
Tetraacyldisaccharide 4'kinase | ATP + Lipid A Disaccharide → ADP + H+ + 2,3,2'3'-Tetrakis(beta-hydroxymyristoyl)-D-glucosaminyl-1,6-beta-D-glucosamine 1,4'-bisphosphate | cytosol | 2.7.1.130 | WP_028387981.1 | -
UDP-sugar hydrolase | H2O + UDP-2,3-bis(3-hydroxytetradecanoyl)glucosamine → 2 H+ + 2,3-Bis(3-hydroxytetradecanoyl)-beta-D-glucosaminyl 1-phosphate + UMP | cytosol | 3.6.1.54 | WP_028388791.1 | -
Endotoxin Synthesis (myristoyl transferase) | KDO(2)-lipid IV(A) with laurate + Myristoyl-ACP (n-C14:0ACP) → Acyl carrier protein + KDO(2)-lipid (A) | cytosol | 2.3.1.243 | - | -
Lipid A transport via ABC system (periplasm) | ATP [cytosol] + H2O [cytosol] + KDO(2)-lipid (A) [cytosol] → ADP [cytosol] + H+ [cytosol] + Phosphate [cytosol] + KDO(2)-lipid (A) [periplasm] | several | - | WP_028387980.1 or WP_028388493.1 | -
Lipid A transport via vector (periplasm to extracellular) | KDO(2)-lipid (A) [periplasm] → KDO(2)-lipid (A) [extracellular space] | several | - | - | -